Organism: Selaginella moellendorffii
Source: MapMan bin assignment (PLAZA 5.0)

Genes assigned to this bin (1):
- SMO172G0132

MapMan bin: Coenzyme metabolism > iron-sulfur cluster assembly machinery > mitochondrial ISC system > assembly phase > cysteine desulfurase (NFS1)
Identifier: 7.11.2.1.1
Parent bin: Coenzyme metabolism > iron-sulfur cluster assembly machinery > mitochondrial ISC system > assembly phase
